Path2Models BMID000000140992: Methane metabolism
Organism: Haliangium ochraceum (strain DSM 14365 / JCM 11303 / SMP-2)
33 reactions and 67 genes.
The model assigns no subsystems; reactions are grouped by the KEGG pathway of their KEGG reaction, so a group may be only a fragment of its pathway. Arrows are two-way because the pipeline did not curate directions.

1. D-fructose-1,6-bisphosphate D-glyceraldehyde-3-phosphate-lyase (glycerone-phosphate-forming), EC 4.1.2.13
   D-fructofuranose 1,6-bisphosphate(4-) ⇌ D-glyceraldehyde 3-phosphate + glycerone phosphate  (intracellular)
   Genes: Hoch_6036 or MetaCyc_GI43_6081_MONOMER

2. ATP:D-fructose-6-phosphate 1-phosphotransferase, EC 2.7.1.11
   H(+) + D-fructofuranose 1,6-bisphosphate(4-) + ADP ⇌ ATP + beta-D-fructofuranose 6-phosphate(2-)  (intracellular)
   Genes: Hoch_2276 or Hoch_2252 or MetaCyc_GI43_2292_MONOMER

3. D-Fructose-1,6-bisphosphate 1-phosphohydrolase, EC 3.1.3.11
   H2O + D-fructofuranose 1,6-bisphosphate(4-) ⇌ beta-D-fructofuranose 6-phosphate(2-) + phosphate  (intracellular)
   Genes: Hoch_2252 or Hoch_2276 or MetaCyc_GI43_2268_MONOMER

4. 3-Phosphoserine:2-oxoglutarate aminotransferase, EC 2.6.1.52
   2-oxoglutarate + O-phospho-L-serine ⇌ 3-phospho-hydroxypyruvate + L-glutamate  (intracellular)
   Genes: Hoch_0122 or MetaCyc_GI43_129_MONOMER

5. 3-Phospho-D-glycerate:NAD+ 2-oxidoreductase, EC 1.1.1.95
   H(+) + NADH(2-) + 3-phospho-hydroxypyruvate ⇌ 3-phospho-D-glycerate + NAD(+)  (intracellular)
   Genes: Hoch_4608 or MetaCyc_GI43_4645_MONOMER

6. 2-Phospho-D-glycerate 2,3-phosphomutase, EC 5.4.2.1, 5.4.2.4
   3-phospho-D-glycerate ⇌ 2-phospho-D-glycerate  (intracellular)
   Genes: Hoch_0349 or Hoch_3506 or Hoch_3818 or Hoch_6862 or MetaCyc_GI43_196_MONOMER or MetaCyc_GI43_359_MONOMER or MetaCyc_GI43_797_MONOMER or MetaCyc_GI43_3525_MONOMER or MetaCyc_GI43_3841_MONOMER or MetaCyc_GI43_5481_MONOMER or MetaCyc_GI43_6912_MONOMER

7. 2-phospho-D-glycerate hydro-lyase (phosphoenolpyruvate-forming), EC 4.2.1.11
   H2O + phosphoenolpyruvate ⇌ 2-phospho-D-glycerate  (intracellular)
   Genes: Hoch_2249 or MetaCyc_GI43_2265_MONOMER

8. (S)-malate:NAD+ oxidoreductase, EC 1.1.1.299, 1.1.1.37, 1.1.1.38
   H(+) + NADH(2-) + oxaloacetate ⇌ NAD(+) + (S)-malate  (intracellular)
   Genes: Hoch_4268

9. D-Glycerate:NAD+ 2-oxidoreductase, EC 1.1.1.26, 1.1.1.29, 1.1.1.79, 1.1.1.81
   H(+) + NADH(2-) + 3-hydroxypyruvate ⇌ D-glycerate + NAD(+)  (intracellular)
   Genes: Hoch_2496 or Hoch_3783 or Hoch_4287

10. S-(hydroxymethyl)glutathione dehydrogenase, EC 1.-.-.-, 1.1.1.284
   H(+) + NADH(2-) + S-formylglutathionate(1-) ⇌ S-(hydroxymethyl)glutathione(1-) + NAD(+)  (intracellular)
   Genes: Hoch_5737

11. S-(hydroxymethyl)glutathione synthase, EC 4.4.1.22
   formaldehyde + glutathione ⇌ S-(hydroxymethyl)glutathione(1-)  (intracellular)

12. methanol:NAD+ oxidoreductase, EC 1.1.1.244
   H(+) + NADH(2-) + formaldehyde ⇌ methanol + NAD(+)  (intracellular)
   Genes: Hoch_4216

13. Methanol:oxygen oxidereductase, EC 1.1.3.13
   hydrogen peroxide + formaldehyde ⇌ methanol + dioxygen  (intracellular)
   Genes: Hoch_4216

14. methanol:ferricytochrome-c oxidoreductase, EC 1.1.2.7
   2 H(+) + 2 ferrocytochrome c + formaldehyde ⇌ methanol + 2 ferricytochrome c  (intracellular)
   Genes: Hoch_4216

15. Formate:NAD+ oxidoreductase, EC 1.2.1.2
   formate + NAD(+) ⇌ NADH(2-) + CO(2)  (intracellular)
   Genes: MetaCyc_GI43_6866_MONOMER

16. phosphate:oxaloacetate carboxy-lyase (adding phosphate;phosphoenolpyruvate-forming), EC 4.1.1.31
   H(+) + oxaloacetate + phosphate ⇌ CO(2) + H2O + phosphoenolpyruvate  (intracellular)
   Genes: Hoch_3806 or Hoch_2005

17. pyruvate:ferredoxin 2-oxidoreductase (CoA-acetylating), EC 1.2.7.-, 1.2.7.1
   H(+) + CO(2) + reduced ferredoxin + acetyl-CoA(4-) ⇌ CoA + oxidized ferredoxin + pyruvate  (intracellular)
   Genes: Hoch_0240 or Hoch_3234 or Hoch_3235 or Hoch_3705 or Hoch_3706 or Hoch_3707 or Hoch_3708 or Hoch_4996

18. ATP:pyruvate,water phosphotransferase, EC 2.7.9.2
   H2O + pyruvate + ATP ⇌ 2 H(+) + AMP + phosphoenolpyruvate + phosphate  (intracellular)
   Genes: Hoch_3241 or Hoch_4428

19. formate:NADP+ oxidoreductase, EC 1.2.1.2, 1.2.1.43
   formate + NADP(+) ⇌ CO(2) + NADPH  (intracellular)

20. L-glutamate:coenzyme F420-0 ligase (GDP-forming), EC 6.3.2.31
   H(+) + F420-0(2-) + GTP + L-glutamate ⇌ H(+) + coenzyme F420-1(3-) + GDP(2-) + phosphate  (intracellular)
   Genes: Hoch_0061

21. L-glutamate:coenzyme F420-1 ligase (GDP-forming), EC 6.3.2.34
   H(+) + coenzyme F420-1(3-) + GTP + L-glutamate ⇌ H(+) + GDP(2-) + coenzyme gamma-F420-2(4-) + phosphate  (intracellular)
   Genes: Hoch_0061

22. 5,10-Methylenetetrahydromethanopterin:coenzyme-F420 oxidoreductase, EC 1.5.99.11
   H(+) + reduced coenzyme F420 + 5,10-methylenetetrahydromethanopterin(3-) ⇌ H(+) + 5-methyl-5,6,7,8-tetrahydromethanopterin + coenzyme gamma-F420-2(4-)  (intracellular)
   Genes: Hoch_5821

23. carbon monoxide dehydrogenase/acetyl-CoA synthase (CODH/ACS), EC 1.2.7.4, 1.2.99.2, 2.1.1.245, 2.3.1.-, 2.3.1.169
   H(+) + acetyl-CoA(4-) + 5,6,7,8-tetrahydromethanopterin(3-) ⇌ CoA + 5-methyl-5,6,7,8-tetrahydromethanopterin + carbon monoxide(1+)  (intracellular)
   Genes: Hoch_1360 or Hoch_1361 or Hoch_2000 or Hoch_2001 or Hoch_2002 or Hoch_2566 or Hoch_2568 or Hoch_5970

24. O-phospho-L-serine phosphohydrolase, EC 3.1.3.2, 3.1.3.26, 3.1.3.3, 3.1.3.8
   H2O + O-phospho-L-serine ⇌ L-serine + phosphate  (intracellular)
   Genes: Hoch_3292 or MetaCyc_GI43_3310_MONOMER

25. L-Serine:glyoxylate aminotransferase, EC 2.6.1.45
   L-serine + glyoxylate ⇌ glycine + 3-hydroxypyruvate  (intracellular)
   Genes: Hoch_1789 or Hoch_3769

26. 5,10-Methylenetetrahydrofolate:glycine hydroxymethyltransferase, EC 2.1.2.1
   (6R)-5,10-methylenetetrahydrofolate + H2O + glycine ⇌ L-serine + (6S)-5,6,7,8-tetrahydrofolate  (intracellular)
   Genes: Hoch_3769 or Hoch_3299 or MetaCyc_GI43_3792_MONOMER

27. 5,10-methylenetetrahydromethanopterin:glycine hydroxymethyltransferase, EC 2.1.2.-, 2.1.2.1
   H2O + glycine + 5,10-methylenetetrahydromethanopterin(3-) ⇌ L-serine + 5,6,7,8-tetrahydromethanopterin(3-)  (intracellular)
   Genes: Hoch_3769

28. ATP:acetate phosphotransferase, EC 2.7.2.1, 2.7.2.15
   acetyl phosphate(2-) + ADP ⇌ acetate + ATP  (intracellular)
   Genes: Hoch_6116 or MetaCyc_GI43_6161_MONOMER

29. Acetate:CoA ligase (AMP-forming), EC 6.2.1.1
   diphosphate(3-) + AMP + acetyl-CoA(4-) ⇌ CoA + acetate + ATP  (intracellular)
   Genes: Hoch_5539 or Hoch_6139 or MetaCyc_GI43_5582_MONOMER or MetaCyc_GI43_6184_MONOMER

30. (2S)-lactyl-2-diphospho-5'-guanosine:7,8-didemethyl-8-hydroxy-5-deazariboflavin lactylphosphotransferase, EC 2.7.8.28
   H(+) + GMP(3-) + F420-0(2-) ⇌ 7,8-didemethyl-8-hydroxy-5-deazariboflavin + L-lactyl-2-diphospho-5'-guanosine  (intracellular)
   Genes: Hoch_0060

31. 4-hydroxyphenylpyruvate:5-amino-6-(D-ribitylamino)uracil 4-hydroxybenzyltransferase, EC 2.5.1.77
   3 H(+) + NH4(+) + 7,8-didemethyl-8-hydroxy-5-deazariboflavin + oxalate(2-) + 2 5'-deoxyadenosine + 2 L-methionine zwitterion ⇌ H(+) + 3-(4-hydroxyphenyl)pyruvate + 2 S-adenosyl-L-methionine + H2O + 5-amino-6-(D-ribitylamino)uracil  (intracellular)
   Genes: MetaCyc_GI43_58_MONOMER or MetaCyc_GI43_59_MONOMER

32. S-Formylglutathione hydrolase, EC 3.1.2.12
   H2O + S-formylglutathionate(1-) ⇌ H(+) + formate + glutathione  (intracellular)

33. acetyl-CoA:phosphate acetyltransferase, EC 2.3.1.8
   CoA + acetyl phosphate(2-) ⇌ acetyl-CoA(4-) + phosphate  (intracellular)
   Genes: MetaCyc_GI43_6161_MONOMER

Genes: Hoch_6036, MetaCyc_GI43_6081_MONOMER, Hoch_2249, MetaCyc_GI43_2265_MONOMER, Hoch_0349, Hoch_3506, Hoch_3818, Hoch_6862, MetaCyc_GI43_196_MONOMER, MetaCyc_GI43_359_MONOMER, MetaCyc_GI43_797_MONOMER, MetaCyc_GI43_3525_MONOMER, MetaCyc_GI43_3841_MONOMER, MetaCyc_GI43_5481_MONOMER, MetaCyc_GI43_6912_MONOMER, Hoch_2276, Hoch_2252, MetaCyc_GI43_2292_MONOMER, MetaCyc_GI43_2268_MONOMER, Hoch_5539, Hoch_6139, MetaCyc_GI43_5582_MONOMER, MetaCyc_GI43_6184_MONOMER, Hoch_4268, Hoch_1789, Hoch_3769, Hoch_4608, MetaCyc_GI43_4645_MONOMER, Hoch_0122, MetaCyc_GI43_129_MONOMER, Hoch_3292, MetaCyc_GI43_3310_MONOMER, Hoch_3299, MetaCyc_GI43_3792_MONOMER, Hoch_2496, Hoch_3783, Hoch_4287, Hoch_6116, MetaCyc_GI43_6161_MONOMER, Hoch_3806, Hoch_2005, Hoch_3241, Hoch_4428, Hoch_5737, Hoch_5821, Hoch_1360, Hoch_1361, Hoch_2000, Hoch_2001, Hoch_2002, Hoch_2566, Hoch_2568, Hoch_5970, Hoch_0060, Hoch_0061, Hoch_4216, Hoch_0240, Hoch_3234, Hoch_3235, Hoch_3705, Hoch_3706, Hoch_3707, Hoch_3708, Hoch_4996, MetaCyc_GI43_6866_MONOMER, MetaCyc_GI43_58_MONOMER, MetaCyc_GI43_59_MONOMER